MapMan bin: Chromatin organisation > DNA methylation > RNA-directed DNA methylation (RdDM) pathway
Species: Lotus japonicus
Database: MapMan bin assignment (PLAZA 5.0)
Identifier: 12.5.1
Parent bin: Chromatin organisation > DNA methylation
Child terms with annotated genes: Chromatin organisation > DNA methylation > RNA-directed DNA methylation (RdDM) pathway > methyl-DNA-binding factor (SUVH2/9) (2); Chromatin organisation > DNA methylation > RNA-directed DNA methylation (RdDM) pathway > RDR2-polymerase accessory protein (CLSY1/2) (7); Chromatin organisation > DNA methylation > RNA-directed DNA methylation (RdDM) pathway > de novo DNA methylase (DRM) (3); Chromatin organisation > DNA methylation > RNA-directed DNA methylation (RdDM) pathway > ribonuclease (RTL2) (2); Chromatin organisation > DNA methylation > RNA-directed DNA methylation (RdDM) pathway > siRNA-integrating factor (AGO) (7); Chromatin organisation > DNA methylation > RNA-directed DNA methylation (RdDM) pathway > DNA methylation accessory complex (DDR) (17); Chromatin organisation > DNA methylation > RNA-directed DNA methylation (RdDM) pathway > non-canonical RdDM pathway (4); Chromatin organisation > DNA methylation > RNA-directed DNA methylation (RdDM) pathway > downstream SUVH-DNAJ methylation reader complex (11); Chromatin organisation > DNA methylation > RNA-directed DNA methylation (RdDM) pathway > auxiliary factor (MORC) (6); Chromatin organisation > DNA methylation > RNA-directed DNA methylation (RdDM) pathway > stabilization factor (SGS3) (2); Chromatin organisation > DNA methylation > RNA-directed DNA methylation (RdDM) pathway > regulatory protein (IDN/IDP) (9); Chromatin organisation > DNA methylation > RNA-directed DNA methylation (RdDM) pathway > RNA polymerase-V auxiliary factor (KTF1/SPT5L) (1); Chromatin organisation > DNA methylation > RNA-directed DNA methylation (RdDM) pathway > RNA polymerase-IV/V auxiliary factor (RDM4) (2); Chromatin organisation > DNA methylation > RNA-directed DNA methylation (RdDM) pathway > RNA polymerase-IV-positioning factor (SHH) (8); Chromatin organisation > DNA methylation > RNA-directed DNA methylation (RdDM) pathway > endoribonuclease (DCL3) (1); Chromatin organisation > DNA methylation > RNA-directed DNA methylation (RdDM) pathway > ssRNA polymerase (RDR2) (1)

Chromatin organisation > DNA methylation > RNA-directed DNA methylation (RdDM) pathway > methyl-DNA-binding factor (SUVH2/9) (2):
Lj4g0007757, Lj2g0027286

Chromatin organisation > DNA methylation > RNA-directed DNA methylation (RdDM) pathway > RDR2-polymerase accessory protein (CLSY1/2) (7):
Lj1g0026032, LjContig00357g0008885, Lj4g0016792, Lj6g0006147, Lj1g0014164, Lj6g0001238, Lj6g0013892

Chromatin organisation > DNA methylation > RNA-directed DNA methylation (RdDM) pathway > de novo DNA methylase (DRM) (3):
Lj2g0005702 Lj2g0010471 Lj3g0026972

Chromatin organisation > DNA methylation > RNA-directed DNA methylation (RdDM) pathway > ribonuclease (RTL2) (2):
- Lj5g0016531
- LjContig00272g0000787

Chromatin organisation > DNA methylation > RNA-directed DNA methylation (RdDM) pathway > siRNA-integrating factor (AGO) (7):
- Lj5g0011195
- Lj6g0013334
- Lj5g0003224
- Lj5g0007702
- LjContig00564g0023857
- Lj3g0019777
- Lj6g0000620

Chromatin organisation > DNA methylation > RNA-directed DNA methylation (RdDM) pathway > DNA methylation accessory complex (DDR) (17):
- Lj1g0004421
- Lj1g0009372
- Lj1g0011366
- Lj1g0014928
- Lj1g0015165
- Lj1g0018421
- Lj1g0019332
- Lj1g0021086
- Lj1g0024637
- Lj3g0000422
- Lj5g0003943
- Lj5g0009315
- Lj5g0015696
- Lj6g0007539
- Lj6g0010658
- Lj6g0012773
- LjContig00408g0013113

Chromatin organisation > DNA methylation > RNA-directed DNA methylation (RdDM) pathway > non-canonical RdDM pathway (4):
- Lj2g0017487
- Lj6g0020367
- Lj4g0004639
- Lj1g0002727

Chromatin organisation > DNA methylation > RNA-directed DNA methylation (RdDM) pathway > downstream SUVH-DNAJ methylation reader complex (11):
- Lj1g0003162
- Lj1g0023573
- Lj3g0024030
- LjContig00408g0015380
- Lj3g0003430
- Lj4g0011119
- Lj1g0007415
- Lj1g0024481
- Lj4g0006087
- Lj6g0013824
- Lj1g0024167

Chromatin organisation > DNA methylation > RNA-directed DNA methylation (RdDM) pathway > auxiliary factor (MORC) (6):
- Lj4g0027865
- Lj1g0002823
- Lj2g0010426
- Lj2g0018393
- Lj4g0013705
- Lj4g0005516

Chromatin organisation > DNA methylation > RNA-directed DNA methylation (RdDM) pathway > stabilization factor (SGS3) (2):
Lj1g0008149, Lj6g0008819

Chromatin organisation > DNA methylation > RNA-directed DNA methylation (RdDM) pathway > regulatory protein (IDN/IDP) (9):
Lj3g0006322 Lj3g0025879 Lj6g0006696 Lj6g0000614 Lj6g0001534 Lj6g0012433 Lj3g0017483 Lj6g0021483 LjContig00141g0012250

Chromatin organisation > DNA methylation > RNA-directed DNA methylation (RdDM) pathway > RNA polymerase-V auxiliary factor (KTF1/SPT5L) (1):
- Lj5g0010311

Chromatin organisation > DNA methylation > RNA-directed DNA methylation (RdDM) pathway > RNA polymerase-IV/V auxiliary factor (RDM4) (2):
- Lj1g0015465
- Lj1g0018317

Chromatin organisation > DNA methylation > RNA-directed DNA methylation (RdDM) pathway > RNA polymerase-IV-positioning factor (SHH) (8):
- LjContig00155g0013817
- Lj6g0012782
- Lj1g0013429
- Lj3g0005400
- Lj3g0027617
- Lj3g0020932
- Lj3g0003713
- LjContig00155g0015542

Chromatin organisation > DNA methylation > RNA-directed DNA methylation (RdDM) pathway > endoribonuclease (DCL3) (1):
- Lj1g0021094

Chromatin organisation > DNA methylation > RNA-directed DNA methylation (RdDM) pathway > ssRNA polymerase (RDR2) (1):
- Lj4g0017878
